Flavobacterium psychrophilum V1-20
==================================

Carbohydrate-active enzymes of this genome, by CAZy family (locus or protein name [GenBank protein]).
Taxonomy ID: 96345
Lineage: cellular organisms; Bacteria; Pseudomonadati; FCB group; Bacteroidota/Chlorobiota group; Bacteroidota; Flavobacteriia; Flavobacteriales; Flavobacteriaceae; Flavobacterium
Glycoside Hydrolases (GH) in 9 proteins; GlycosylTransferases (GT) in 48 proteins; Carbohydrate Esterases (CE) in 4 proteins; Carbohydrate-Binding Modules (CBM) in 6 proteins

GH3
  IA01_03815 [AIG31929.1]
GH5
  IA01_04415 [AIG32030.1]
GH13
  IA01_01510 [AIG31502.1]
GH23
  IA01_09940 [AIG33037.1]
GH23+CBM50+CBM50+CBM50+CBM50
  IA01_00075 [AIG31247.1]
GH25
  IA01_05920 [AIG32306.1]
GH73
  IA01_09335 [AIG32927.1]
GH73+CBM50
  IA01_05750 [AIG32273.1]
GH171
  IA01_10865 [AIG33199.1]
GT2
  IA01_09100 [AIG32886.1]
  IA01_06035 [AIG32328.1]
  IA01_05405 [AIG32213.1]
  IA01_06615 [AIG32439.1]
  IA01_12315 [AIG33474.1]
  IA01_05005 [AIG32142.1]
  IA01_05985 [AIG32318.1]
  IA01_11195 [AIG33260.1]
  IA01_02980 [AIG31772.1]
  IA01_06040 [AIG32329.1]
  IA01_01020 [AIG31416.1]
  IA01_07915 [AIG32666.1]
  IA01_06610 [AIG32438.1]
  IA01_05990 [AIG32319.1]
  IA01_06180 [AIG32355.1]
  IA01_08940 [AIG32856.1]
  IA01_04400 [AIG32027.1]
  IA01_07905 [AIG32664.1]
  IA01_00810 [AIG31382.1]
  IA01_07960 [AIG32674.1]
  IA01_09105 [AIG32887.1]
  IA01_07940 [AIG32670.1]
  IA01_06025 [AIG32326.1]
GT4
  IA01_09850 [AIG33021.1]
  IA01_03835 [AIG31933.1]
  IA01_07945 [AIG32671.1]
  IA01_09115 [AIG32889.1]
  IA01_05965 [AIG32314.1]
  IA01_05995 [AIG32320.1]
  IA01_06045 [AIG32330.1]
  IA01_05970 [AIG32315.1]
  IA01_07900 [AIG32663.1]
  IA01_06155 [AIG32350.1]
GT5
  IA01_00540 (fragment) [AIG31333.1]
GT9
  IA01_12280 [AIG33467.1]
GT19
  IA01_11575 [AIG33332.1]
GT28
  IA01_10170 [AIG33075.1]
GT30
  IA01_02030 [AIG31597.1]
GT51
  IA01_11080 [AIG33238.1]
  IA01_00495 [AIG31324.1]
  IA01_00105 [AIG31253.1]
  IA01_11665 [AIG33349.1]
GT119
  IA01_12040 [AIG33422.1]
  IA01_10175 [AIG33076.1]
GTnc
  IA01_08750 [AIG32822.1]
  IA01_07045 [AIG32515.1]
  IA01_04420 [AIG32031.1]
  IA01_03740 [AIG31914.1]
CE4
  IA01_11225 [AIG33266.1]
  IA01_01445 [AIG31491.1]
CE11
  IA01_04605 [AIG32066.1]
CE14
  IA01_03290 [AIG31831.1]
CBM50
  IA01_06510 [AIG32420.1]
CBM50+CBM50+CBM50
  IA01_09290 [AIG32918.1]
  IA01_05820 [AIG32286.1]
CBM50+CBM50+CBM50+CBM50
  IA01_09295 [AIG32919.1]